One subsystem of AGORA2 Faecalibacterium prausnitzii ERR1022279, a genome-scale metabolic model of Faecalibacterium prausnitzii ERR1022279, version 2.01: 146 reactions and 124 genes.

1. Demand for ATP, Cytosolic
   ATP + H2O -> ADP + H+ + phosphate  (cytosol)

2. DNA replication
   -> DNA replication  (cytosol)
   Genes: unknown gene and ERR1022279.contigs.RAST.CDS.2578 and ERR1022279.contigs.RAST.CDS.2591 and ERR1022279.contigs.RAST.CDS.1390 and ERR1022279.contigs.RAST.CDS.779 and ERR1022279.contigs.RAST.CDS.797 and unknown gene and (ERR1022279.contigs.RAST.CDS.2792 or ERR1022279.contigs.RAST.CDS.2528 or ERR1022279.contigs.RAST.CDS.2935) and ERR1022279.contigs.RAST.CDS.792 and ERR1022279.contigs.RAST.CDS.3047 and ERR1022279.contigs.RAST.CDS.2577 and (ERR1022279.contigs.RAST.CDS.23 or ERR1022279.contigs.RAST.CDS.118 or ERR1022279.contigs.RAST.CDS.14 or ERR1022279.contigs.RAST.CDS.1913 or ERR1022279.contigs.RAST.CDS.925 or ERR1022279.contigs.RAST.CDS.2484 or ERR1022279.contigs.RAST.CDS.1772 or ERR1022279.contigs.RAST.CDS.110 or ERR1022279.contigs.RAST.CDS.1712 or ERR1022279.contigs.RAST.CDS.705 or ERR1022279.contigs.RAST.CDS.48) and ERR1022279.contigs.RAST.CDS.1223 and (ERR1022279.contigs.RAST.CDS.1181 or ERR1022279.contigs.RAST.CDS.292) and ERR1022279.contigs.RAST.CDS.1280 and ERR1022279.contigs.RAST.CDS.793 and (ERR1022279.contigs.RAST.CDS.2217 or ERR1022279.contigs.RAST.CDS.3071 or ERR1022279.contigs.RAST.CDS.1152 or ERR1022279.contigs.RAST.CDS.3072 or ERR1022279.contigs.RAST.CDS.262 or ERR1022279.contigs.RAST.CDS.663 or ERR1022279.contigs.RAST.CDS.1733) and ERR1022279.contigs.RAST.CDS.1386 and ERR1022279.contigs.RAST.CDS.799 and ERR1022279.contigs.RAST.CDS.486 and ERR1022279.contigs.RAST.CDS.1222 and ERR1022279.contigs.RAST.CDS.606 and ERR1022279.contigs.RAST.CDS.2932

3. Protein biosynthesis
   -> Protein biosynthesis  (cytosol)
   Genes: ERR1022279.contigs.RAST.CDS.814 and ERR1022279.contigs.RAST.CDS.801 and ERR1022279.contigs.RAST.CDS.2324 and ERR1022279.contigs.RAST.CDS.1429 and ERR1022279.contigs.RAST.CDS.2348 and ERR1022279.contigs.RAST.CDS.571 and ERR1022279.contigs.RAST.CDS.919 and ERR1022279.contigs.RAST.CDS.2574 and ERR1022279.contigs.RAST.CDS.559 and ERR1022279.contigs.RAST.CDS.2317 and ERR1022279.contigs.RAST.CDS.573 and ERR1022279.contigs.RAST.CDS.937 and ERR1022279.contigs.RAST.CDS.1827 and ERR1022279.contigs.RAST.CDS.467 and ERR1022279.contigs.RAST.CDS.572 and ERR1022279.contigs.RAST.CDS.550 and ERR1022279.contigs.RAST.CDS.564 and ERR1022279.contigs.RAST.CDS.3009 and ERR1022279.contigs.RAST.CDS.1398 and ERR1022279.contigs.RAST.CDS.563 and ERR1022279.contigs.RAST.CDS.3046 and unknown gene and ERR1022279.contigs.RAST.CDS.2496 and ERR1022279.contigs.RAST.CDS.556 and ERR1022279.contigs.RAST.CDS.2861 and ERR1022279.contigs.RAST.CDS.561 and unknown genes and ERR1022279.contigs.RAST.CDS.2657 and ERR1022279.contigs.RAST.CDS.2972 and ERR1022279.contigs.RAST.CDS.920 and ERR1022279.contigs.RAST.CDS.2244 and ERR1022279.contigs.RAST.CDS.555 and ERR1022279.contigs.RAST.CDS.2593 and ERR1022279.contigs.RAST.CDS.1260 and ERR1022279.contigs.RAST.CDS.1463 and ERR1022279.contigs.RAST.CDS.2028 and ERR1022279.contigs.RAST.CDS.562 and ERR1022279.contigs.RAST.CDS.2328 and unknown gene and ERR1022279.contigs.RAST.CDS.554 and ERR1022279.contigs.RAST.CDS.1858 and ERR1022279.contigs.RAST.CDS.2320 and ERR1022279.contigs.RAST.CDS.1818 and unknown gene and ERR1022279.contigs.RAST.CDS.574 and ERR1022279.contigs.RAST.CDS.1382 and ERR1022279.contigs.RAST.CDS.546 and ERR1022279.contigs.RAST.CDS.545 and ERR1022279.contigs.RAST.CDS.558 and unknown gene and ERR1022279.contigs.RAST.CDS.3048 and ERR1022279.contigs.RAST.CDS.2495 and ERR1022279.contigs.RAST.CDS.1965 and ERR1022279.contigs.RAST.CDS.548 and ERR1022279.contigs.RAST.CDS.557 and ERR1022279.contigs.RAST.CDS.552 and ERR1022279.contigs.RAST.CDS.547 and ERR1022279.contigs.RAST.CDS.469 and ERR1022279.contigs.RAST.CDS.1813 and ERR1022279.contigs.RAST.CDS.2896 and ERR1022279.contigs.RAST.CDS.1017 and ERR1022279.contigs.RAST.CDS.549 and ERR1022279.contigs.RAST.CDS.576 and ERR1022279.contigs.RAST.CDS.1826 and ERR1022279.contigs.RAST.CDS.2962 and ERR1022279.contigs.RAST.CDS.936 and ERR1022279.contigs.RAST.CDS.2243 and ERR1022279.contigs.RAST.CDS.551 and ERR1022279.contigs.RAST.CDS.553 and ERR1022279.contigs.RAST.CDS.1399 and ERR1022279.contigs.RAST.CDS.1610 and ERR1022279.contigs.RAST.CDS.1383 and ERR1022279.contigs.RAST.CDS.1239 and ERR1022279.contigs.RAST.CDS.2318 and ERR1022279.contigs.RAST.CDS.560 and ERR1022279.contigs.RAST.CDS.565

4. RNA transcription
   -> RNA transcription  (cytosol)
   Genes: ERR1022279.contigs.RAST.CDS.419 and ERR1022279.contigs.RAST.CDS.2031 and ERR1022279.contigs.RAST.CDS.1389 and ERR1022279.contigs.RAST.CDS.462 and ERR1022279.contigs.RAST.CDS.922 and ERR1022279.contigs.RAST.CDS.802 and ERR1022279.contigs.RAST.CDS.575 and (ERR1022279.contigs.RAST.CDS.51 or ERR1022279.contigs.RAST.CDS.156 or ERR1022279.contigs.RAST.CDS.924 or ERR1022279.contigs.RAST.CDS.1944) and ERR1022279.contigs.RAST.CDS.923 and unknown gene and ERR1022279.contigs.RAST.CDS.1231 and unknown genes

Boundary reactions, cytosol, leaves the system: 4-Hydroxy-benzyl alcohol; 5-deoxyribose; 5-Methylthio-D-ribose; Hydroquinone; KDO(2)-lipid IV(A) with laurate; teichuronic acid (GlcA + GalNac, 45 repeating unit).

Boundary reactions, cytosol, both ways: 4,5-dihydroxy-2,3-pentanedione; Produced biomass; Peptidoglycan polymer (n-1 subunits).

Boundary reactions, extracellular space, both ways: meso-2,6-Diaminoheptanedioate; 4-hydroxybenzoate; L-cysteate(1-); Acetate; N-acetyl-D-glucosamine; Adenine; Adenosylcobalamin; D-alanine; L-alanine; L-alanyl-L-aspartate; L-alanyl-L-glutamine; L-alanyl-L-glutamate; L-alanylglycine; L-alanyl-L-histidine; L-alanyl-L-leucine; L-alanyl-L-threonine; L-arabinose; Arbutin; L-arginine; L-asparagine; arsenite; arsenate; Biotin; Butyrate; butanesulfonate; calcium(2+); Cob(I)alamin; Cob(II)alamin; Cadmium; L-cysteinylglycine; Chloride; Carbon dioxide; Co2+; chromate; Cu2+; L-cysteine; Dextrin; ethanesulfonate; Fe2+; Fe3+; Folate; Formate; D-Fructose; Fumarate; D-Galactose; galactitol; D-Glucosamine; D-glucose; L-glutamine; L-glutamate; Glycine; Glycyl-L-asparagine; Glycyl-L-aspartate; Glycerol; Glycerol 3-phosphate; Gly-Cys; Glycyl-L-glutamine; Glycyl-L-glutamate; Glycylleucine; Glycyl-L-methionine; Glycylphenylalanine; Glycylproline; Glycyl-L-tyrosine; proton; Water; Hydrogen sulfide; hexanesulfonate; Hg2+; L-histidine; Hypoxanthine; L-isoleucine; Inosine; Isethionic acid; potassium; Kestose (2 fru, 1 glc inulin-type fructo-oligosaccharide); Kestopentaose (4 fru, 1 glc inulin-type fructo-oligosaccharide); Kestotetraose (3 fru, 1 glc inulin-type fructo-oligosaccharide); D-lactate; L-leucine; L-lysine; Maltose; D-Mannose; mannotriose (beta-1,4); Melibiose; D-Methionine; L-methionine; L-methionyl-L-alanine; L-methionine-R-sulfoxide; L-Methionine Sulfoxide; magnesium; methylammonium; Mn2+; D-Mannitol; 3-(n-Morpholino)Propanesulfonic Acid; Menaquinone 7; methanesulfonate; Sodium; Nicotinate; Ammonium; Nitrate; O2; octadecanoate (n-C18:0); Orotate; Lead; L-phenylalanine; Protoheme; hydrogenphosphate; (R)-Pantothenate; L-proline; Putrescine; Pyridoxal; Pyruvate; Riboflavin; Salicin; D-glucitol; sulfate; Spermidine; Stachyose; Succinate; Sucrose; sulfoacetate; Taurine; Thiamin; Thymidine; Trehalose; L-tryptophan; L-tyrosine; uracil; Urea; L-valine; Xanthine; aldehydo-D-xylose; Zinc.

Subsystem: Exchange/demand reaction